One subsystem of Gut microbiome atlas model msp_1652, a genome-scale metabolic model of unclassified Intestinimonas (metagenomic species pangenome msp_1652): 10 reactions.
The model file names no subsystems; reactions are grouped by the subsystem or pathway that their identifiers have in BiGG, VMH, KEGG or MetaCyc, so a group may be only a fragment of its pathway.

- H2O + N-acetyl-LL-2,6-diaminopimelate => Acetate + LL-2,6-Diaminopimelate in the cytosol. N6-Acetyl-LL-2,6-diaminoheptanedioate amidohydrolase (EC 3.5.1.47), no gene assigned.
- H2O + N-Succinyl-L-2,6-diaminopimelate <=> Succinate + LL-2,6-Diaminopimelate in the cytosol. N-Succinyl-LL-2,6-diaminoheptanedioate amidohydrolase (EC 3.5.1.18), no gene assigned.
- LL-2,6-Diaminopimelate <=> meso-2,6-Diaminopimelate in the cytosol. LL-2,6-Diaminoheptanedioate 2-epimerase (EC 5.1.1.7), no gene assigned.
- ATP + meso-2,6-Diaminopimelate + UDP-N-acetylmuramoyl-L-alanyl-D-glutamate => ADP + Phosphate + H+ + UDP-N-acetylmuramoyl-L-alanyl-D-gamma-glutamyl-meso-2-6-diaminopimelate in the cytosol. UDP-N-acetylmuramoyl-L-alanyl-D-glutamate:meso-2,6- (EC 6.3.2.13), no gene assigned.
- ATP + Ala-Ala + UDP-N-acetylmuramoyl-L-alanyl-D-gamma-glutamyl-meso-2-6-diaminopimelate => ADP + Phosphate + H+ + UDP-N-acetylmuramoyl-L-alanyl-D-glutamyl-6-carboxy-L-lysyl-D-alanyl- D-alanine in the cytosol. UDP-N-acetylmuramoyl-L-alanyl-D-glutamyl-meso-2,6- (EC 6.3.2.10, 6.3.2.15), no gene assigned.
- 2-Oxoglutarate + LL-2,6-Diaminopimelate => H2O + L-Glutamate + H+ + tetrahydrodipicolinate in the cytosol. LL-2,6-diaminoheptanedioate:2-oxoglutarate aminotransferase (EC 2.6.1.83), no gene assigned.
- 2-Oxoglutarate + N-acetyl-LL-2,6-diaminopimelate <=> L-Glutamate + L-2-Acetamido-6-oxopimelate in the cytosol. Acetyl-L,L-diaminopimelate aminotransferase (EC 2.6.1.-), no gene assigned.
- H2O + Acetyl-CoA + tetrahydrodipicolinate <=> CoA + L-2-Acetamido-6-oxopimelate in the cytosol. Acetyl-CoA:L-2,3,4,5-tetrahydrodipicolinate N2-acetyltransferase (EC 2.3.1.89), no gene assigned.
- NAD + tetrahydrodipicolinate <=> NADH + H+ + Dihydrodipicolinate in the cytosol. 2,3,4,5-Tetrahydrodipicolinate:NAD+ oxidoreductase (EC 1.3.1.26), no gene assigned.
- NADP + tetrahydrodipicolinate <=> NADPH + H+ + Dihydrodipicolinate in the cytosol. 2,3,4,5-Tetrahydrodipicolinate:NADP+ oxidoreductase (EC 1.3.1.26), no gene assigned.

Subsystem: Lysine biosynthesis